A KEGG organism pathway
Organism: Abrus precatorius (Indian licorice) (Eukaryotes > Plants > Eudicots > Pea family)
Genes are placed on KEGG's reference pathway by orthology. The organism may not use every step.

Reaction sequence 1:
(1) Nitrate => Nitrite. Nitrite + NAD+ + H2O <=> Nitrate + NADH + H+ (R00794, EC 1.7.1.1, 1.7.1.2). Catalysed by nitrate reductase (NAD(P)H): 113848520, 113853291. Alternatively: Nitrite + NADP+ + H2O <=> Nitrate + NADPH + H+ (R00796, EC 1.7.1.2, 1.7.1.3). Catalysed by nitrate reductase (NAD(P)H): 113848520, 113853291.
(2) Nitrite => Ammonia. Ammonia + 2 H2O + 6 Oxidized ferredoxin <=> Nitrite + 6 Reduced ferredoxin + 6 H+ (R00790, EC 1.7.7.1). Catalysed by ferredoxin-nitrite reductase: 113858541.

Further reactions:
* Ammonia => L-Glutamine. ATP + L-Glutamate + Ammonia <=> ADP + Orthophosphate + L-Glutamine (R00253, EC 6.3.1.2). Catalysed by glutamine synthetase: 113847015, 113849686, 113863316, 113867534.
* L-Glutamine => L-Glutamate. 2 L-Glutamate + 2 Oxidized ferredoxin <=> L-Glutamine + 2-Oxoglutarate + 2 Reduced ferredoxin + 2 H+ (R00021, EC 1.4.7.1). Catalysed by glutamate synthase (ferredoxin): 113863103.
* L-Glutamate <=> Ammonia. L-Glutamate + NAD+ + H2O <=> 2-Oxoglutarate + Ammonia + NADH + H+ (R00243, EC 1.4.1.3). Catalysed by glutamate dehydrogenase (NAD(P)+): 113850001, 113860724, 113867415, 113868507.
* L-Glutamate <=> Ammonia. L-Glutamate + NADP+ + H2O <=> 2-Oxoglutarate + Ammonia + NADPH + H+ (R00248, EC 1.4.1.3, 1.4.1.4). Catalysed by glutamate dehydrogenase (NAD(P)+): 113850001, 113860724, 113867415, 113868507; glutamate dehydrogenase (NADP+): 113849092, 113854818.
* L-Glutamine => L-Glutamate. 2 L-Glutamate + NAD+ <=> L-Glutamine + 2-Oxoglutarate + NADH + H+ (R00093, EC 1.4.1.14). Catalysed by glutamate synthase (NADH): 113850812.
* CO2 => HCO3-. HCO3- + H+ <=> CO2 + H2O (R10092, EC 4.2.1.1). Catalysed by carbonic anhydrase: 113846396, 113851319, 113857494, 113866506, 113867045, 113868378; carbonic anhydrase: 113856317, 113859256, 113860618, 113860831, 113860832, 113863711, 113873172, 113873470.
* HCO3- + Cyanate => Carbamate. Cyanate + H+ + HCO3- <=> CO2 + Carbamate (R03546, EC 4.2.1.104). Catalysed by cyanate lyase: 113872936.
* Formamide => Ammonia + Formate. Formamide + H2O <=> Formate + Ammonia (R00524, EC 3.5.1.49). Catalysed by formamidase: 113857473.

Other genes on the map:
* 113856345: high affinity nitrate transporter 2.4-like [K02575]
* 113857751: high-affinity nitrate transporter 2.1-like [K02575]
* 113859055: high affinity nitrate transporter 2.5 [K02575]

Name of this pathway: Nitrogen metabolism - Abrus precatorius (Indian licorice)
KEGG pathway aprc00910
Class: Metabolism > Energy metabolism

Modules complete in this genome:
* Assimilatory nitrate reduction, nitrate => ammonia (M00531)
